Lipoprotein biosynthesis (diacylglyceryl transfer) in Cuneatibacter caecimuris

Class: Protein modification. Proteins placed by automatic annotation (unreviewed entries).

Member: phosphatidylglycerol--prolipoprotein diacylglyceryl transferase (EC 2.5.1.145). Genes: lgt (EV209_0839, A0A4Q7PQC0)
  L-cysteinyl-[prolipoprotein] + a 1,2-diacyl-sn-glycero-3-phospho-(1'-sn-glycerol) = an S-1,2-diacyl-sn-glyceryl-L-cysteinyl-[prolipoprotein] + sn-glycerol 1-phosphate + H(+) [RHEA:56712]
